Amino acid metabolism > degradation > arginine
Micromonas commoda, MapMan bin assignment (PLAZA 5.0)

Identifier: 4.2.1
Parent bin: Amino acid metabolism > degradation
Child terms with annotated genes: Amino acid metabolism > degradation > arginine > urease (1); Amino acid metabolism > degradation > arginine > urease accessory protein activities (2)

Amino acid metabolism > degradation > arginine > urease (1):
MCO04G019

Amino acid metabolism > degradation > arginine > urease accessory protein activities (2):
- MCO04G141
- MCO04G402
